# Folate biosynthesis - Jatrophihabitans telluris
KEGG pathway jtl00790
Organism: Jatrophihabitans telluris (Prokaryotes > Bacteria > Actinomycetota > Jatrophihabitans)
Projected from a reference pathway through KEGG orthologs, so not all of it need apply to this organism.
Only part of this genome's gene assignments is listed here.
Class: Metabolism > Metabolism of cofactors and vitamins

Tetrahydrofolate biosynthesis, GTP => THF (module M00126, partly present):
(1) GTP => Formamidopyrimidine nucleoside triphosphate. GTP + H2O <=> Formamidopyrimidine nucleoside triphosphate (R00428, EC 3.5.4.16). Catalysed by GTP cyclohydrolase IA: folE (M6D93_02690); GTP cyclohydrolase IB: folE2 (M6D93_15230).
(2) Formamidopyrimidine nucleoside triphosphate => 2,5-Diaminopyrimidine nucleoside triphosphate. Formamidopyrimidine nucleoside triphosphate + H2O <=> 2,5-Diaminopyrimidine nucleoside triphosphate + Formate (R05046, EC 3.5.4.16). Catalysed by GTP cyclohydrolase IA: folE; GTP cyclohydrolase IB: folE2.
(3) 2,5-Diaminopyrimidine nucleoside triphosphate <=> 2,5-Diamino-6-(5'-triphosphoryl-3',4'-trihydroxy-2'-oxopentyl)-amino-4-oxopyrimidine (R05048, EC 3.5.4.16). Catalysed by GTP cyclohydrolase IA: folE; GTP cyclohydrolase IB: folE2.
(4) 2,5-Diamino-6-(5'-triphosphoryl-3',4'-trihydroxy-2'-oxopentyl)-amino-4-oxopyrimidine => 7,8-Dihydroneopterin 3'-triphosphate. 7,8-Dihydroneopterin 3'-triphosphate + H2O <=> 2,5-Diamino-6-(5'-triphosphoryl-3',4'-trihydroxy-2'-oxopentyl)-amino-4-oxopyrimidine (R04639, EC 3.5.4.16). Catalysed by GTP cyclohydrolase IA: folE; GTP cyclohydrolase IB: folE2.
(5) 7,8-Dihydroneopterin 3'-triphosphate => Dihydroneopterin phosphate. Reaction R04638.
(6) Dihydroneopterin phosphate => 7,8-Dihydroneopterin. Reaction R04621.
(7) 7,8-Dihydroneopterin => 6-(Hydroxymethyl)-7,8-dihydropterin. 7,8-Dihydroneopterin <=> Glycolaldehyde + 6-(Hydroxymethyl)-7,8-dihydropterin (R03504, EC 4.1.2.25). Catalysed by 7,8-dihydroneopterin aldolase/epimerase/oxygenase: folB (M6D93_02700).
(8) 6-(Hydroxymethyl)-7,8-dihydropterin => 6-Hydroxymethyl-7,8-dihydropterin diphosphate. ATP + 6-(Hydroxymethyl)-7,8-dihydropterin <=> AMP + 6-Hydroxymethyl-7,8-dihydropterin diphosphate (R03503, EC 2.7.6.3). Catalysed by 2-amino-4-hydroxy-6-hydroxymethyldihydropteridine diphosphokinase: folK (M6D93_02705).
(9) From the product of step 7: 6-(Hydroxymethyl)-7,8-dihydropterin => Dihydropteroate. 6-(Hydroxymethyl)-7,8-dihydropterin + 4-Aminobenzoate <=> Dihydropteroate + H2O (R03066, EC 2.5.1.15). Catalysed by dihydropteroate synthase: folP (M6D93_02695).
(10) From the product of step 8: 6-Hydroxymethyl-7,8-dihydropterin diphosphate => Dihydropteroate. 6-Hydroxymethyl-7,8-dihydropterin diphosphate + 4-Aminobenzoate <=> Diphosphate + Dihydropteroate (R03067, EC 2.5.1.15). Catalysed by dihydropteroate synthase: folP.
(11) Dihydropteroate => Dihydrofolate. ATP + Dihydropteroate + L-Glutamate <=> ADP + Orthophosphate + Dihydrofolate (R02237, EC 6.3.2.12, 6.3.2.17). Catalysed by dihydrofolate synthase / folylpolyglutamate synthase: M6D93_06610.
(12) Dihydrofolate <=> Tetrahydrofolate. Reaction R00936 or R00939.

PreQ1 biosynthesis, GTP => 7-Aminomethyl-7-deazaguanine (module M00988, partly present):
(1) GTP => Formamidopyrimidine nucleoside triphosphate. Reaction R00428 (folE, folE2), as in step 1 of module M00126.
(2) Formamidopyrimidine nucleoside triphosphate => 2,5-Diaminopyrimidine nucleoside triphosphate. Reaction R05046 (folE, folE2), as in step 2 of module M00126.
(3) 2,5-Diaminopyrimidine nucleoside triphosphate => 2,5-Diamino-6-(5'-triphosphoryl-3',4'-trihydroxy-2'-oxopentyl)-amino-4-oxopyrimidine. Reaction R05048 (folE, folE2), as in step 3 of module M00126.
(4) 2,5-Diamino-6-(5'-triphosphoryl-3',4'-trihydroxy-2'-oxopentyl)-amino-4-oxopyrimidine => 7,8-Dihydroneopterin 3'-triphosphate. Reaction R04639 (folE, folE2), as in step 4 of module M00126.
(5) 7,8-Dihydroneopterin 3'-triphosphate => 6-Carboxy-5,6,7,8-tetrahydropterin. 7,8-Dihydroneopterin 3'-triphosphate + H2O <=> 6-Carboxy-5,6,7,8-tetrahydropterin + Acetaldehyde + Triphosphate (R09959, EC 4.1.2.50). Catalysed by 6-pyruvoyltetrahydropterin/6-carboxytetrahydropterin synthase: queD (M6D93_15225).
(6) 6-Carboxy-5,6,7,8-tetrahydropterin => 7-Carboxy-7-carbaguanine. 6-Carboxy-5,6,7,8-tetrahydropterin <=> 7-Carboxy-7-carbaguanine + Ammonia (R10002, EC 4.3.99.3). Catalysed by 7-carboxy-7-deazaguanine synthase: queE (M6D93_15220).
(7) 7-Carboxy-7-carbaguanine => 7-Cyano-7-carbaguanine. 2 ATP + Ammonia + 7-Carboxy-7-carbaguanine <=> 2 AMP + 2 Diphosphate + 7-Cyano-7-carbaguanine (R09978, EC 6.3.4.20). Catalysed by 7-cyano-7-deazaguanine synthase: queC (M6D93_15215).
(8) 7-Cyano-7-carbaguanine => 7-Aminomethyl-7-carbaguanine. Reaction R07605.

Further reactions:
- GTP => 2,5-Diamino-6-(5-phospho-D-ribosylamino)pyrimidin-4(3H)-one. GTP + 4 H2O <=> Formate + 2,5-Diamino-6-(5-phospho-D-ribosylamino)pyrimidin-4(3H)-one + 2 Orthophosphate (R00425, EC 3.5.4.25). Catalysed by 3,4-dihydroxy 2-butanone 4-phosphate synthase / GTP cyclohydrolase II: M6D93_08740.
- 7,8-Dihydroneopterin 3'-triphosphate => 6-Pyruvoyltetrahydropterin. 7,8-Dihydroneopterin 3'-triphosphate <=> 6-Pyruvoyltetrahydropterin + Triphosphate (R04286, EC 4.2.3.12). Catalysed by 6-pyruvoyltetrahydropterin/6-carboxytetrahydropterin synthase: queD.
- GTP => (8S)-3',8-Cyclo-7,8-dihydroguanosine 5'-triphosphate. GTP + S-Adenosyl-L-methionine + Reduced acceptor <=> (8S)-3',8-Cyclo-7,8-dihydroguanosine 5'-triphosphate + 5'-Deoxyadenosine + L-Methionine + Acceptor (R09394, EC 4.1.99.22). Catalysed by GTP 3',8-cyclase: moaA (M6D93_09465).
- (8S)-3',8-Cyclo-7,8-dihydroguanosine 5'-triphosphate => Precursor Z. (8S)-3',8-Cyclo-7,8-dihydroguanosine 5'-triphosphate + H2O <=> Precursor Z + Diphosphate (R11372, EC 4.6.1.17). Catalysed by cyclic pyranopterin monophosphate synthase: moaC (M6D93_04300).
- 7,8-Dihydroneopterin => 7,8-Dihydroxanthopterin. 7,8-Dihydroneopterin + Oxygen <=> 7,8-Dihydroxanthopterin + Formate + Glycolaldehyde (R11037, EC 1.13.11.81). Catalysed by 7,8-dihydroneopterin aldolase/epimerase/oxygenase: folB.
- 7,8-Dihydroneopterin <=> 7,8-Dihydromonapterin (R11073, EC 5.1.99.8). Catalysed by 7,8-dihydroneopterin aldolase/epimerase/oxygenase: folB.
- Tetrahydrofolate <=> THF-L-glutamate. ATP + Tetrahydrofolate + L-Glutamate <=> ADP + Orthophosphate + THF-L-glutamate (R00942, EC 6.3.2.17). Catalysed by dihydrofolate synthase / folylpolyglutamate synthase: M6D93_06610.
- 4-Amino-4-deoxychorismate => 4-Aminobenzoate. 4-Amino-4-deoxychorismate <=> 4-Aminobenzoate + Pyruvate (R05553, EC 4.1.3.38). Catalysed by 4-amino-4-deoxychorismate lyase: M6D93_01990.
- THF-polyglutamate <=> THF-polyglutamate. ATP + THF-polyglutamate(n) + L-Glutamate <=> ADP + Orthophosphate + THF-polyglutamate(n+1) (R04241, EC 6.3.2.17). Catalysed by dihydrofolate synthase / folylpolyglutamate synthase: M6D93_06610.
